Tricarboxylic acid cycle in Nitratireductor basaltis

Class: Carbohydrate metabolism. Proteins placed by automatic annotation (unreviewed entries).

Sub-pathway: isocitrate from oxaloacetate
Step 1 of 2: citrate synthase (unknown stereospecificity) (EC 2.3.3.16); citrate (Si)-synthase (EC 2.3.3.1). Genes: gltA (EL18_00989, A0A084UAH6)
  oxaloacetate + acetyl-CoA + H2O = citrate + CoA + H(+) [RHEA:16845]
Step 2 of 2: aconitate hydratase (EC 4.2.1.3). Genes: EL18_00358 (A0A084U8Q7)
  citrate = D-threo-isocitrate [RHEA:10336]
Step 2 of 2: aconitate hydratase (EC 4.2.1.3); 2-methylisocitrate dehydratase (EC 4.2.1.99). Genes: EL18_02862 (A0A084U6M3)
  citrate = D-threo-isocitrate [RHEA:10336]
  (2S,3R)-3-hydroxybutane-1,2,3-tricarboxylate = 2-methyl-cis-aconitate + H2O [RHEA:17941]

Sub-pathway: succinate from succinyl-CoA (ligase route)
Step 1 of 1: succinate--CoA ligase (ADP-forming) (EC 6.2.1.5); succinate--CoA ligase (GDP-forming) (EC 6.2.1.4). Genes: sucD (EL18_03031, A0A084U741)
  succinate + ATP + CoA = succinyl-CoA + ADP + phosphate [RHEA:17661]
  GTP + succinate + CoA = succinyl-CoA + GDP + phosphate [RHEA:22120]
Step 1 of 1: succinate--CoA ligase (ADP-forming) (EC 6.2.1.5); succinate--CoA ligase (GDP-forming) (EC 6.2.1.4); malate--CoA ligase (EC 6.2.1.9). Genes: sucC (EL18_03032, A0A084U742)
  succinate + ATP + CoA = succinyl-CoA + ADP + phosphate [RHEA:17661]
  GTP + succinate + CoA = succinyl-CoA + GDP + phosphate [RHEA:22120]
  (S)-malate + ATP + CoA = (S)-malyl-CoA + ADP + phosphate [RHEA:26193]

Sub-pathway: fumarate from succinate (eukaryal route)
Step 1 of 1: succinate dehydrogenase (EC 1.3.5.1). Genes: sdhA (EL18_02967, A0A084U6X7), sdhB (EL18_02968, A0A084U6X8)
  a quinone + succinate = fumarate + a quinol [RHEA:40523]

Sub-pathway: (S)-malate from fumarate
Step 1 of 1: fumarate hydratase (EC 4.2.1.2). Genes: fumC (EL18_02044, A0A084UDG7)
  (S)-malate = fumarate + H2O [RHEA:12460]

Not placed at a step:
Other members. Genes: EL18_02966 (A0A084U6X6), EL18_00430 (A0A084U8X9)
